TCA cycle in Devosia chinhatensis IPL18
Subsystem of EMBL GEMs Devosia chinhatensis IPL18, a genome-scale metabolic model of Devosia chinhatensis IPL18. It holds 3 reactions and 5 genes.
The model file names no subsystems; reactions are grouped by the subsystem or pathway that their identifiers have in BiGG, VMH, KEGG or MetaCyc, so a group may be only a fragment of its pathway.

1. Pyruvate carboxylase (PC), EC 6.4.1.1
   ATP + Bicarbonate + Pyruvate => ADP + H+ + Oxaloacetate + Phosphate  (cytosol)
   Genes: WP_046105774.1

2. Pyruvate dehydrogenase (dihydrolipoamide dehydrogenase) reversible (PDHcr), EC 1.8.1.4
   NAD+ + Dihydrolipoamide => H+ + NADH + Lipoamide  (cytosol)
   Genes: WP_046104233.1 or WP_046104857.1 or WP_046105364.1

3. Oxoglutarate dehydrogenase (lipoamide) (AKGDa), EC 1.2.4.2
   2-Oxoglutarate + H+ + Lipoamide <=> CO2 + S Succinyldihydrolipoamide  (cytosol)
   Genes: WP_046105368.1

Genes: WP_046105368.1, WP_046105774.1, WP_046104233.1, WP_046104857.1, WP_046105364.1